A KEGG organism pathway
Organism: Manis javanica (Malayan pangolin) (Eukaryotes > Animals > Mammals > Pholidota)
Derived from the reference map by orthology, which does not show that the pathway is active here.

[Genes]
  POLD1 (108397927): DNA polymerase delta catalytic subunit isoform X1 [K02327; EC 2.7.7.7]
  POLD2 (108400673): DNA polymerase delta subunit 2 isoform X4 [K02328]
  SSBP1 (108386288): single-stranded DNA-binding protein, mitochondrial [K03111]
  POLD3 (108401841): DNA polymerase delta subunit 3 isoform X2 [K03504]
  POLD4 (108393158): DNA polymerase delta subunit 4 [K03505]
  PCNA (108398376): proliferating cell nuclear antigen [K04802]
  RPA1 (108391811): replication protein A 70 kDa DNA-binding subunit isoform X1 [K07466]
  MLH1 (108405876): DNA mismatch repair protein Mlh1 isoform X1 [K08734]
  MSH2 (108391861): DNA mismatch repair protein Msh2 [K08735]
  MSH3 (108387749): DNA mismatch repair protein Msh3 [K08736]
  MSH6 (108394002): DNA mismatch repair protein Msh6 [K08737]
  MLH3 (108399231): DNA mismatch repair protein Mlh3 isoform X1 [K08739]
  RPA2 (108389751): replication protein A 32 kDa subunit isoform X1 [K10739]
  RPA3 (108406055): replication protein A 14 kDa subunit [K10740]
  EXO1 (108406303): exonuclease 1 isoform X1 [K10746; EC 3.1.-.-]
  LIG1 (108385077): DNA ligase 1 isoform X1 [K10747; EC 6.5.1.1, 6.5.1.6, 6.5.1.7]
  RFC1 (108401103): replication factor C subunit 1 [K10754]
  RFC4 (108385677): replication factor C subunit 4 [K10755]
  RFC2 (108409125): replication factor C subunit 2 isoform X1 [K10755]
  RFC3 (108385932): replication factor C subunit 3 isoform X1 [K10756]
  RFC5 (108401963): replication factor C subunit 5 isoform X1 [K10756]
  PMS2 (108404636): mismatch repair endonuclease PMS2 isoform X1 [K10858]

This pathway is Mismatch repair - Manis javanica (Malayan pangolin).
KEGG pathway mjv03430
Class: Genetic Information Processing > Replication and repair
